Organism: Alkalibacillus haloalkaliphilus. Proteins placed by automatic annotation (unreviewed entries).

Sub-pathway: 2-hydroxy-3-oxobutyl phosphate from D-ribulose 5-phosphate
Step 1 of 1: 3,4-dihydroxy-2-butanone-4-phosphate synthase (EC 4.1.99.12); GTP cyclohydrolase II (EC 3.5.4.25). Genes: ribBA (AHA02nite_27760, A0A511W7D0)
  D-ribulose 5-phosphate = (2S)-2-hydroxy-3-oxobutyl phosphate + formate + H(+) [RHEA:18457]
  GTP + 4 H2O = 2,5-diamino-6-hydroxy-4-(5-phosphoribosylamino)-pyrimidine + formate + 2 phosphate + 3 H(+) [RHEA:23704]

Sub-pathway: 5-amino-6-(D-ribitylamino)uracil from GTP
Step 2 of 4: diaminohydroxyphosphoribosylaminopyrimidine deaminase (EC 3.5.4.26); 5-amino-6-(5-phosphoribosylamino)uracil reductase (EC 1.1.1.193). Genes: AHA02nite_27780 (A0A511WCK9)
  2,5-diamino-6-hydroxy-4-(5-phosphoribosylamino)-pyrimidine + H2O + H(+) = 5-amino-6-(5-phospho-D-ribosylamino)uracil + NH4(+) [RHEA:21868]
  5-amino-6-(5-phospho-D-ribitylamino)uracil + NADP(+) = 5-amino-6-(5-phospho-D-ribosylamino)uracil + NADPH + H(+) [RHEA:17845]

Sub-pathway: riboflavin from 2-hydroxy-3-oxobutyl phosphate and 5-amino-6-(D-ribitylamino)uracil
Step 1 of 2: 6,7-dimethyl-8-ribityllumazine synthase (EC 2.5.1.78). Genes: ribH (AHA02nite_27750, A0A511W7E8)
  (2S)-2-hydroxy-3-oxobutyl phosphate + 5-amino-6-(D-ribitylamino)uracil = 6,7-dimethyl-8-(1-D-ribityl)lumazine + phosphate + 2 H2O + H(+) [RHEA:26152]

Pathway: riboflavin biosynthesis (cofactor biosynthesis) in Alkalibacillus haloalkaliphilus.
